AMP biosynthesis via salvage pathway in Hydatigera taeniaeformis

Class: Purine metabolism. Proteins placed by automatic annotation (unreviewed entries).

Sub-pathway: AMP from adenosine
Step 1 of 1: adenosine kinase (EC 2.7.1.20). Genes: TTAC_LOCUS8988 (A0A0R3X679)
  adenosine + ATP = AMP + ADP + H(+) [RHEA:20824]
